Clusters of the STRING functional association network
Organism: Oryza barthii

U6 snRNP: LSM4, LSM5, LSM3, LSM8, A0A0D3GWG6
Mixed, incl. Microfibrillar-associated protein 1, and Ubiquitin-like modifier Hub1/Ubl5: A0A0D3F3X3, A0A0D3FHH8, A0A0D3FQY9, A0A0D3GG49, A0A0D3H3F8, A0A0D3H9E0, A0A0D3HEW4, A0A0D3HI48, A0A0D3HI62, A0A0D3HJN4, A0A0D3HRC0
Mixed, incl. FF domain, and Ubiquitin-like modifier Hub1/Ubl5: A0A0D3FQY9, A0A0D3H3F8, A0A0D3HEW4, A0A0D3HJN4, A0A0D3HRC0
Mixed, incl. mRNA splicing factor Cwf21 domain, and Occurring C-terminal to leucine-rich repeats: A0A0D3EPN6, A0A0D3F1J7, A0A0D3F2V7, A0A0D3FHQ4, A0A0D3GVM8
Prp19 complex, and mRNA Splicing - Major Pathway: A0A0D3ELV1, A0A0D3ELV2, A0A0D3EM32, A0A0D3EQJ2, A0A0D3ESM2, A0A0D3EWH0, A0A0D3EWH1, A0A0D3F412, A0A0D3F4C8, A0A0D3F6G5, A0A0D3F7A5, A0A0D3FAR6, A0A0D3FCG0, A0A0D3FFF8, A0A0D3FFT2, A0A0D3FI92, A0A0D3FJ93, A0A0D3FJH1, A0A0D3FL30, A0A0D3FNV1, A0A0D3FP78, A0A0D3FP79, A0A0D3FP86, A0A0D3FQV4, A0A0D3FUG4, A0A0D3FW52, A0A0D3G0W4, A0A0D3G1J1, A0A0D3G5I7, A0A0D3G5S2, A0A0D3G895, A0A0D3G8A1, A0A0D3G8A2, A0A0D3G9C4, A0A0D3GAE5, A0A0D3GBV3, A0A0D3GC25, A0A0D3GDB3, A0A0D3GE95, A0A0D3GEM3, A0A0D3GEV9, A0A0D3GHA5, A0A0D3GKQ6, A0A0D3GKQ7, A0A0D3GKQ8, A0A0D3GNA0, A0A0D3GPL0, A0A0D3GRF7, A0A0D3GU70, A0A0D3GVZ1, A0A0D3GWY2, A0A0D3H1T7, A0A0D3HCB3, A0A0D3HEF9, A0A0D3HEH8, A0A0D3HIB2, A0A0D3HIR6, A0A0D3HR95, A0A0D3HRG9, A0A0D3HSY7
Prp19 complex, and mRNA Splicing - Major Pathway: A0A0D3ELV1, A0A0D3ELV2, A0A0D3EM32, A0A0D3EQJ2, A0A0D3ESM2, A0A0D3EWH0, A0A0D3F412, A0A0D3F4C8, A0A0D3F6G5, A0A0D3F7A5, A0A0D3FAR6, A0A0D3FCG0, A0A0D3FFF8, A0A0D3FFT2, A0A0D3FI92, A0A0D3FJ93, A0A0D3FJH1, A0A0D3FL30, A0A0D3FP78, A0A0D3FP79, A0A0D3FP86, A0A0D3FQV4, A0A0D3FUG4, A0A0D3FW52, A0A0D3G0W4, A0A0D3G1J1, A0A0D3G5I7, A0A0D3G5S2, A0A0D3G895, A0A0D3G8A2, A0A0D3G9C4, A0A0D3GAE5, A0A0D3GBV3, A0A0D3GC25, A0A0D3GDB3, A0A0D3GE95, A0A0D3GEM3, A0A0D3GHA5, A0A0D3GKQ6, A0A0D3GKQ7, A0A0D3GKQ8, A0A0D3GNA0, A0A0D3GPL0, A0A0D3GRF7, A0A0D3GU70, A0A0D3GVZ1, A0A0D3GWY2, A0A0D3H1T7, A0A0D3HCB3, A0A0D3HEF9, A0A0D3HEH8, A0A0D3HIB2, A0A0D3HIR6, A0A0D3HRG9, A0A0D3HSY7
Prp19 complex, and mRNA Splicing - Major Pathway: A0A0D3ELV1, A0A0D3ELV2, A0A0D3EQJ2, A0A0D3ESM2, A0A0D3EWH0, A0A0D3F412, A0A0D3F4C8, A0A0D3F6G5, A0A0D3F7A5, A0A0D3FAR6, A0A0D3FFF8, A0A0D3FFT2, A0A0D3FJ93, A0A0D3FJH1, A0A0D3FL30, A0A0D3FP78, A0A0D3FP79, A0A0D3FQV4, A0A0D3FW52, A0A0D3G1J1, A0A0D3G5I7, A0A0D3G5S2, A0A0D3G895, A0A0D3G9C4, A0A0D3GAE5, A0A0D3GC25, A0A0D3GDB3, A0A0D3GE95, A0A0D3GEM3, A0A0D3GHA5, A0A0D3GKQ6, A0A0D3GKQ7, A0A0D3GKQ8, A0A0D3GPL0, A0A0D3GRF7, A0A0D3GU70, A0A0D3GVZ1, A0A0D3GWY2, A0A0D3H1T7, A0A0D3HCB3, A0A0D3HEF9, A0A0D3HEH8, A0A0D3HIB2, A0A0D3HIR6, A0A0D3HRG9, A0A0D3HSY7
Prp19 complex, and mRNA Splicing - Major Pathway: A0A0D3ELV1, A0A0D3ELV2, A0A0D3EQJ2, A0A0D3ESM2, A0A0D3F412, A0A0D3F4C8, A0A0D3F6G5, A0A0D3F7A5, A0A0D3FAR6, A0A0D3FFF8, A0A0D3FFT2, A0A0D3FJ93, A0A0D3FJH1, A0A0D3FL30, A0A0D3FP78, A0A0D3FQV4, A0A0D3FW52, A0A0D3G5I7, A0A0D3G5S2, A0A0D3G9C4, A0A0D3GAE5, A0A0D3GC25, A0A0D3GDB3, A0A0D3GE95, A0A0D3GHA5, A0A0D3GKQ6, A0A0D3GKQ7, A0A0D3GKQ8, A0A0D3GPL0, A0A0D3GRF7, A0A0D3GU70, A0A0D3GVZ1, A0A0D3GWY2, A0A0D3H1T7, A0A0D3HCB3, A0A0D3HEF9, A0A0D3HEH8, A0A0D3HIB2, A0A0D3HIR6, A0A0D3HSY7
Mixed, incl. Prp19 complex, and Middle domain of eukaryotic initiation factor 4G (eIF4G): A0A0D3ELV1, A0A0D3ELV2, A0A0D3EQJ2, A0A0D3ESM2, A0A0D3F412, A0A0D3F4C8, A0A0D3F6G5, A0A0D3FAR6, A0A0D3FFF8, A0A0D3FJH1, A0A0D3FQV4, A0A0D3FW52, A0A0D3G5S2, A0A0D3GAE5, A0A0D3GHA5, A0A0D3GKQ6, A0A0D3GKQ7, A0A0D3GPL0, A0A0D3GRF7, A0A0D3GVZ1, A0A0D3GWY2, A0A0D3H1T7, A0A0D3HEF9, A0A0D3HIB2, A0A0D3HIR6, A0A0D3HSY7
Mixed, incl. mRNA splicing factor SYF2, and mRNA splicing factor Cwf21 domain: A0A0D3ELV1, A0A0D3ELV2, A0A0D3F4C8, A0A0D3F6G5, A0A0D3FJH1, A0A0D3FW52, A0A0D3GKQ6, A0A0D3GKQ7, A0A0D3GRF7, A0A0D3GVZ1, A0A0D3H1T7, A0A0D3HEF9, A0A0D3HIB2, A0A0D3HIR6
Mixed, incl. Cytochrome c oxidase biogenesis protein Cmc1 like, and Positive regulation of RNA splicing: A0A0D3F6G5, A0A0D3FJH1, A0A0D3GRF7, A0A0D3GVZ1, A0A0D3HIB2
Mixed, incl. mRNA splicing factor Cwf21 domain, and mRNA splicing factor SYF2: A0A0D3ELV2, A0A0D3F4C8, A0A0D3GKQ6, A0A0D3H1T7, A0A0D3HIR6
Mixed, incl. U2-type catalytic step 2 spliceosome, and SKI-interacting protein, SKIP: A0A0D3EQJ2, A0A0D3ESM2, A0A0D3F412, A0A0D3FAR6, A0A0D3FFF8, A0A0D3FQV4, A0A0D3G5S2, A0A0D3GAE5, A0A0D3GHA5, A0A0D3GPL0, A0A0D3GWY2, A0A0D3HSY7
Mixed, incl. Chromatin SPT2, and Kinesin-like protein KIF15/KIN-12: A0A0D3ES07, A0A0D3GFE7, A0A0D3GU12, A0A0D3HGY0, A0A0D3HKS5
Mixed, incl. Middle domain of eukaryotic initiation factor 4G (eIF4G), and sno(s)RNA processing: A0A0D3EQJ2, A0A0D3F412, A0A0D3FQV4, A0A0D3GAE5, A0A0D3GWY2, A0A0D3HSY7
Prp19 complex, and Zinc-finger of C2H2 type: A0A0D3F7A5, A0A0D3FFT2, A0A0D3FJ93, A0A0D3FP78, A0A0D3G9C4, A0A0D3GC25, A0A0D3GDB3, A0A0D3GE95, A0A0D3HCB3, A0A0D3HEH8
Mixed, incl. Zinc-finger of C2H2 type, and Post-spliceosomal complex: A0A0D3F7A5, A0A0D3FFT2, A0A0D3FJ93, A0A0D3G9C4, A0A0D3HEH8
Prp19 complex: A0A0D3EM32, A0A0D3FCG0, A0A0D3FI92, A0A0D3FUG4, A0A0D3GBV3
G10 protein, and Cwf19-like protein: A0A0D3EWH1, A0A0D3FNV1, A0A0D3G8A1, A0A0D3GEV9, A0A0D3HR95
Cyclophilin-type peptidyl-prolyl cis-trans isomerase, cyclophilin A-like, and PWI domain superfamily: A0A0D3FF33, A0A0D3FGR1, A0A0D3GCC2, A0A0D3GL52, A0A0D3H369
Mixed, incl. Class XI myosin, cargo binding domain, and Glucomannan 4-beta-mannosyltransferase activity: A0A0D3EJV0, A0A0D3EYA0, A0A0D3F667, A0A0D3G709, A0A0D3HAC6
Mixed, incl. DNA/RNA helicase, ATP-dependent, DEAH-box type, conserved site, and DEAH helicase, winged-helix domain: A0A0D3EIK0, A0A0D3FGB8, A0A0D3FH05, A0A0D3G775, A0A0D3GX41, A0A0D3GZ50, A0A0D3H1D0, A0A0D3H677, A0A0D3H678, A0A0D3HJ70, A0A0D3HMW0
Mixed, incl. 3-hydroxyacyl-[acyl-carrier-protein] dehydratase activity, and Alternative mRNA splicing, via spliceosome: A0A0D3FH05, A0A0D3GX41, A0A0D3GZ50, A0A0D3H1D0, A0A0D3H677, A0A0D3HMW0
Mixed, incl. DEAD-box helicase, OB fold, and NF-kappa-B-activating protein: A0A0D3EL13, A0A0D3ESI9, A0A0D3F1T6, A0A0D3F1T8, A0A0D3F414, A0A0D3F9Z6, A0A0D3FJ16, A0A0D3FW66, A0A0D3GDQ6, A0A0D3GGA4, A0A0D3GKB9, A0A0D3GTP4, A0A0D3H196, A0A0D3H3G5, A0A0D3H7N2, A0A0D3H9D9, A0A0D3HKZ8
Mixed, incl. Helicase-associated domain, and SDE2-like, C-terminal domain: A0A0D3ESI9, A0A0D3F414, A0A0D3F9Z6, A0A0D3FJ16, A0A0D3GDQ6, A0A0D3GGA4, A0A0D3GTP4, A0A0D3H196, A0A0D3H3G5, A0A0D3H9D9, A0A0D3HKZ8
Mixed, incl. SDE2-like, C-terminal domain, and NF-kappa-B-activating protein: A0A0D3ESI9, A0A0D3F9Z6, A0A0D3H196, A0A0D3H3G5, A0A0D3H9D9
DDX41, DEAD-box helicase domain, and Spliceosomal complex disassembly: A0A0D3ELV6, A0A0D3EN29, A0A0D3F0Q7, A0A0D3FRH8, A0A0D3GYI4
Mixed, incl. DEx/H-box helicases activate type I IFN and inflammatory cytokines production, and Glycine rich nucleic binding domain: A0A0D3F0Q3, A0A0D3F165, A0A0D3FN40, A0A0D3FY64, A0A0D3G6U1, A0A0D3GIN4, A0A0D3GNA8, A0A0D3GUT2, A0A0D3GUT3, A0A0D3H4L8, A0A0D3HF19, A0A0D3HX36
Mixed, incl. DEx/H-box helicases activate type I IFN and inflammatory cytokines production, and Flap-structured DNA binding: A0A0D3FY64, A0A0D3GIN4, A0A0D3GUT2, A0A0D3GUT3, A0A0D3H4L8, A0A0D3HF19, A0A0D3HX36
Mixed, incl. Leucine zipper with capping helix domain, and RSF complex: A0A0D3F0Q3, A0A0D3F165, A0A0D3FN40, A0A0D3G6U1, A0A0D3GNA8
pre-mRNA 3-splice site binding, and Nuclear speck: A0A0D3EJS5, A0A0D3EN35, A0A0D3EPS3, A0A0D3EQ63, A0A0D3EQQ6, A0A0D3ERI7, A0A0D3ES92, A0A0D3EYY5, A0A0D3F618, A0A0D3F6F1, A0A0D3F7D0, A0A0D3F7H3, A0A0D3F7J2, A0A0D3FBF2, A0A0D3FDK3, A0A0D3FFA9, A0A0D3FH35, A0A0D3FIC6, A0A0D3FIE9, A0A0D3FIS2, A0A0D3FJ19, A0A0D3FJA2, A0A0D3FNY1, A0A0D3FP25, A0A0D3FQ55, A0A0D3FR90, A0A0D3FS23, A0A0D3G1S1, A0A0D3G2M3, A0A0D3G3K7, A0A0D3G4V6, A0A0D3G6P1, A0A0D3GAU9, A0A0D3GBA1, A0A0D3GBA2, A0A0D3GDN1, A0A0D3GKE4, A0A0D3GQK1, A0A0D3GTR3, A0A0D3GTX7, A0A0D3GUV5, A0A0D3GVE5, A0A0D3GZQ3, A0A0D3H095, A0A0D3H1J6, A0A0D3H256, A0A0D3H371, A0A0D3H8E3, A0A0D3H9T1, A0A0D3HAK9, A0A0D3HEQ7, A0A0D3HP90, A0A0D3HPZ1, A0A0D3HQ88, A0A0D3HT19, A0A0D3HT20, A0A0D3HT30
pre-mRNA 3-splice site binding, and Nuclear speck: A0A0D3EJS5, A0A0D3EN35, A0A0D3EQQ6, A0A0D3ES92, A0A0D3EYY5, A0A0D3F618, A0A0D3F6F1, A0A0D3F7H3, A0A0D3FBF2, A0A0D3FDK3, A0A0D3FH35, A0A0D3FIC6, A0A0D3FIS2, A0A0D3FJ19, A0A0D3FJA2, A0A0D3FNY1, A0A0D3FP25, A0A0D3FQ55, A0A0D3FS23, A0A0D3G1S1, A0A0D3G2M3, A0A0D3G3K7, A0A0D3G4V6, A0A0D3G6P1, A0A0D3GAU9, A0A0D3GBA1, A0A0D3GDN1, A0A0D3GTR3, A0A0D3GTX7, A0A0D3GUV5, A0A0D3H1J6, A0A0D3H8E3, A0A0D3H9T1, A0A0D3HAK9, A0A0D3HEQ7, A0A0D3HP90, A0A0D3HPZ1, A0A0D3HQ88, A0A0D3HT19, A0A0D3HT20, A0A0D3HT30
pre-mRNA 3-splice site binding, and Nuclear speck: A0A0D3EJS5, A0A0D3EN35, A0A0D3ES92, A0A0D3EYY5, A0A0D3F618, A0A0D3F6F1, A0A0D3F7H3, A0A0D3FBF2, A0A0D3FDK3, A0A0D3FH35, A0A0D3FIC6, A0A0D3FIS2, A0A0D3FJ19, A0A0D3FJA2, A0A0D3FS23, A0A0D3G1S1, A0A0D3G2M3, A0A0D3G3K7, A0A0D3G6P1, A0A0D3GAU9, A0A0D3GBA1, A0A0D3GDN1, A0A0D3GTR3, A0A0D3GTX7, A0A0D3GUV5, A0A0D3H1J6, A0A0D3H8E3, A0A0D3HAK9, A0A0D3HEQ7, A0A0D3HP90, A0A0D3HPZ1, A0A0D3HQ88
U2AF complex, and Nuclear speck: A0A0D3EN35, A0A0D3ES92, A0A0D3EYY5, A0A0D3F6F1, A0A0D3F7H3, A0A0D3FBF2, A0A0D3FDK3, A0A0D3FH35, A0A0D3FIC6, A0A0D3FIS2, A0A0D3FJ19, A0A0D3FJA2, A0A0D3FS23, A0A0D3G2M3, A0A0D3G3K7, A0A0D3GAU9, A0A0D3GBA1, A0A0D3GDN1, A0A0D3GTR3, A0A0D3GTX7, A0A0D3GUV5, A0A0D3H1J6, A0A0D3H8E3, A0A0D3HAK9, A0A0D3HP90, A0A0D3HPZ1, A0A0D3HQ88
Nuclear speck: A0A0D3EN35, A0A0D3F6F1, A0A0D3F7H3, A0A0D3FBF2, A0A0D3FH35, A0A0D3FIC6, A0A0D3FIS2, A0A0D3FJ19, A0A0D3FJA2, A0A0D3FS23, A0A0D3G2M3, A0A0D3G3K7, A0A0D3GBA1, A0A0D3GDN1, A0A0D3GTR3, A0A0D3GTX7, A0A0D3GUV5, A0A0D3H1J6, A0A0D3HAK9, A0A0D3HQ88
Nuclear speck: A0A0D3EN35, A0A0D3FBF2, A0A0D3FIS2, A0A0D3FJ19, A0A0D3FS23, A0A0D3G2M3, A0A0D3G3K7, A0A0D3GDN1, A0A0D3GTR3, A0A0D3GTX7, A0A0D3GUV5, A0A0D3H1J6, A0A0D3HQ88
RNA recognition motif. (a.k.a. RRM, RBD, or RNP domain), and Nuclear speck: A0A0D3EN35, A0A0D3FJ19, A0A0D3FS23, A0A0D3GTR3, A0A0D3HQ88
RNA recognition motif. (a.k.a. RRM, RBD, or RNP domain), and Nuclear speck: A0A0D3FBF2, A0A0D3FIS2, A0A0D3GTX7, A0A0D3GUV5, A0A0D3H1J6
U1 snRNA binding, and Zinc finger, CCHC-type superfamily: A0A0D3F7H3, A0A0D3FH35, A0A0D3FIC6, A0A0D3FJA2, A0A0D3HAK9
U2AF complex: A0A0D3FDK3, A0A0D3GAU9, A0A0D3H8E3, A0A0D3HP90, A0A0D3HPZ1
